Vancomycin resistance - Lichenihabitans sp. PAMC28606
KEGG pathway liz01502
Organism: Lichenihabitans sp. PAMC28606 (Prokaryotes > Bacteria > Alphaproteobacteria > Lichenihabitans)
Genes are placed on KEGG's reference pathway by orthology. The organism may not use every step.
Class: Human Diseases > Drug resistance: antimicrobial

[Genes]
* LGH83_06405: M15 family metallopeptidase [K08641; EC 3.4.13.22]
* LGH83_00540: D-alanine--D-alanine ligase [K01921; EC 6.3.2.4]
* alr (LGH83_04195): alanine racemase [K01775; EC 5.1.1.1]
* LGH83_00575: UDP-N-acetylmuramoylalanyl-D-glutamyl-2,6-diaminopimelate--D-alanyl-D-alanine ligase [K01929; EC 6.3.2.10]
* mraY (LGH83_00570): phospho-N-acetylmuramoyl-pentapeptide-transferase [K01000; EC 2.7.8.13]
* murG (LGH83_00555): undecaprenyldiphospho-muramoylpentapeptide beta-N-acetylglucosaminyltransferase [K02563; EC 2.4.1.227]
